Organism: Triticum aestivum
Source: MapMan bin assignment (PLAZA 5.0)

Transcriptional regulator (3):
- LOC123121697 (PHD finger protein PERSISTENT TAPETAL CELL 1)
- LOC123116259 (PHD finger protein PERSISTENT TAPETAL CELL 1)
- LOC123103926 (PHD finger protein PERSISTENT TAPETAL CELL 1)

Transcriptional key regulator (3):
LOC123041520, LOC123185603, LOC123049496

Acyl-CoA synthetase (3):
- LOC123045214 (4-coumarate--CoA ligase-like 9)
- LOC123053047 (4-coumarate--CoA ligase-like 9)
- LOC123188959 (4-coumarate--CoA ligase-like 9)

Fatty acyl-CoA reductase (5):
LOC123093284, LOC123098551, LOC123162272, LOC123084801, LOC123081000

Hydroxyalkyl alpha-pyrone synthase (6):
LOC123110045, LOC123119023, LOC123046372, LOC123121829, LOC100294699, LOC123101922

Tetraketide alpha-pyrone reductase (9):
- LOC123057674 (tetraketide alpha-pyrone reductase 2)
- LOC123157756 (tetraketide alpha-pyrone reductase 1)
- LOC123068329 (tetraketide alpha-pyrone reductase 2)
- LOC123151354 (tetraketide alpha-pyrone reductase 1)
- LOC123121971 (tetraketide alpha-pyrone reductase 1-like)
- LOC123073747 (tetraketide alpha-pyrone reductase 2)
- LOC123104213 (tetraketide alpha-pyrone reductase 1)
- LOC123112460 (tetraketide alpha-pyrone reductase 1)
- LOC123166952 (tetraketide alpha-pyrone reductase 1)

Medium-chain fatty acid hydroxylase (3):
- LOC123147446 (cytochrome P450 703A2)
- LOC123157915 (cytochrome P450 703A2)
- LOC123165638 (cytochrome P450 703A2)

Long-chain fatty acid hydroxylase (3):
- LOC123084791 (cytochrome P450 704B1)
- LOC123093296 (cytochrome P450 704B1)
- LOC123098566 (cytochrome P450 704B1)

MapMan bin: Cell wall organisation > sporopollenin > biosynthesis
Identifier: 21.8.1
Parent bin: Cell wall organisation > sporopollenin
Child terms with annotated genes: Cell wall organisation > sporopollenin > biosynthesis > transcriptional regulator (MS1) (3); Cell wall organisation > sporopollenin > biosynthesis > transcriptional key regulator (MS188) (3); Cell wall organisation > sporopollenin > biosynthesis > acyl-CoA synthetase (ACS5) (3); Cell wall organisation > sporopollenin > biosynthesis > fatty acyl-CoA reductase (MS2) (5); Cell wall organisation > sporopollenin > biosynthesis > hydroxyalkyl alpha-pyrone synthase (6); Cell wall organisation > sporopollenin > biosynthesis > tetraketide alpha-pyrone reductase (TKPR) (9); Cell wall organisation > sporopollenin > biosynthesis > medium-chain fatty acid hydroxylase (DEX2) (3); Cell wall organisation > sporopollenin > biosynthesis > long-chain fatty acid hydroxylase (3)
